Organism: Micromonospora narathiwatensis. Proteins placed by automatic annotation (unreviewed entries).

Sub-pathway: selenocysteinyl-tRNA(Sec) from L-seryl-tRNA(Sec) (bacterial route)
Step 1 of 1: L-seryl-tRNA(Sec) selenium transferase (EC 2.9.1.1). Genes: selA (GA0070621_2274, A0A1A8ZMR6)
  L-seryl-tRNA(Sec) + selenophosphate + H(+) = L-selenocysteinyl-tRNA(Sec) + phosphate [RHEA:22728]

Pathway: selenocysteinyl-tRNA(Sec) biosynthesis (aminoacyl-trna biosynthesis) in Micromonospora narathiwatensis.
